# Fatty acid biosynthesis - Pieris brassicae (large cabbage white)
KEGG pathway pbx00061
Organism: Pieris brassicae (large cabbage white) (Eukaryotes > Animals > Insects > Lepidoptera)
Derived from the reference map by orthology, which does not show that the pathway is active here.
Class: Metabolism > Lipid metabolism

Fatty acid biosynthesis, elongation (module M00083, complete in this genome)
(1) Acetyl-[acyl-carrier protein] + Malonyl-[acyl-carrier protein] => Acetoacetyl-[acp]. Acetyl-[acyl-carrier protein] + Malonyl-[acyl-carrier protein] <=> Acetoacetyl-[acp] + CO2 + Acyl-carrier protein (R04355, EC 2.3.1.179, 2.3.1.85). Catalysed by fatty acid synthase, animal type: 123709303, FASN1 (123709609), FASN3 (123712767), 123712768, 123712770; 3-oxoacyl-[acyl-carrier-protein] synthase II: 123720887.
(2) Acetoacetyl-[acp] <=> (3R)-3-Hydroxybutanoyl-[acyl-carrier protein]. (3R)-3-Hydroxybutanoyl-[acyl-carrier protein] + NADP+ <=> Acetoacetyl-[acp] + NADPH + H+ (R04533, EC 2.3.1.85). Catalysed by fatty acid synthase, animal type: 123709303, FASN1, FASN3, 123712768, 123712770.
(3) (3R)-3-Hydroxybutanoyl-[acyl-carrier protein] <=> But-2-enoyl-[acyl-carrier protein]. (3R)-3-Hydroxybutanoyl-[acyl-carrier protein] <=> But-2-enoyl-[acyl-carrier protein] + H2O (R04428, EC 2.3.1.85). Catalysed by fatty acid synthase, animal type: 123709303, FASN1, FASN3, 123712768, 123712770.
(4) But-2-enoyl-[acyl-carrier protein] <=> Butyryl-[acp]. Butyryl-[acp] + NADP+ <=> But-2-enoyl-[acyl-carrier protein] + NADPH + H+ (R04430, EC 2.3.1.85, 1.3.1.-). Catalysed by fatty acid synthase, animal type: 123709303, FASN1, FASN3, 123712768, 123712770; mitochondrial enoyl-[acyl-carrier protein] reductase / trans-2-enoyl-CoA reductase: 123712863.
(5) Butyryl-[acp] + Malonyl-[acyl-carrier protein] => 3-Oxohexanoyl-[acp]. Butyryl-[acp] + Malonyl-[acyl-carrier protein] <=> 3-Oxohexanoyl-[acp] + CO2 + Acyl-carrier protein (R04952, EC 2.3.1.179, 2.3.1.85). Catalysed by fatty acid synthase, animal type: 123709303, FASN1, FASN3, 123712768, 123712770; 3-oxoacyl-[acyl-carrier-protein] synthase II: 123720887.
(6) 3-Oxohexanoyl-[acp] <=> (3R)-3-Hydroxyhexanoyl-[acyl-carrier protein]. (3R)-3-Hydroxyhexanoyl-[acyl-carrier protein] + NADP+ <=> 3-Oxohexanoyl-[acp] + NADPH + H+ (R04953, EC 2.3.1.85). Catalysed by fatty acid synthase, animal type: 123709303, FASN1, FASN3, 123712768, 123712770.
(7) (3R)-3-Hydroxyhexanoyl-[acyl-carrier protein] <=> trans-Hex-2-enoyl-[acp]. (3R)-3-Hydroxyhexanoyl-[acyl-carrier protein] <=> trans-Hex-2-enoyl-[acp] + H2O (R04954, EC 2.3.1.85). Catalysed by fatty acid synthase, animal type: 123709303, FASN1, FASN3, 123712768, 123712770.
(8) trans-Hex-2-enoyl-[acp] <=> Hexanoyl-[acp]. Hexanoyl-[acp] + NADP+ <=> trans-Hex-2-enoyl-[acp] + NADPH + H+ (R04956, EC 2.3.1.85, 1.3.1.-). Catalysed by fatty acid synthase, animal type: 123709303, FASN1, FASN3, 123712768, 123712770; mitochondrial enoyl-[acyl-carrier protein] reductase / trans-2-enoyl-CoA reductase: 123712863.
(9) Hexanoyl-[acp] + Malonyl-[acyl-carrier protein] => 3-Oxooctanoyl-[acp]. Hexanoyl-[acp] + Malonyl-[acyl-carrier protein] <=> 3-Oxooctanoyl-[acp] + CO2 + Acyl-carrier protein (R04957, EC 2.3.1.179, 2.3.1.85). Catalysed by fatty acid synthase, animal type: 123709303, FASN1, FASN3, 123712768, 123712770; 3-oxoacyl-[acyl-carrier-protein] synthase II: 123720887.
(10) 3-Oxooctanoyl-[acp] <=> (3R)-3-Hydroxyoctanoyl-[acyl-carrier protein]. (3R)-3-Hydroxyoctanoyl-[acyl-carrier protein] + NADP+ <=> 3-Oxooctanoyl-[acp] + NADPH + H+ (R04536, EC 2.3.1.85). Catalysed by fatty acid synthase, animal type: 123709303, FASN1, FASN3, 123712768, 123712770.
(11) (3R)-3-Hydroxyoctanoyl-[acyl-carrier protein] <=> trans-Oct-2-enoyl-[acp]. (3R)-3-Hydroxyoctanoyl-[acyl-carrier protein] <=> trans-Oct-2-enoyl-[acp] + H2O (R04537, EC 2.3.1.85). Catalysed by fatty acid synthase, animal type: 123709303, FASN1, FASN3, 123712768, 123712770.
(12) trans-Oct-2-enoyl-[acp] <=> Octanoyl-[acp]. Octanoyl-[acp] + NADP+ <=> trans-Oct-2-enoyl-[acp] + NADPH + H+ (R04959, EC 2.3.1.85, 1.3.1.-). Catalysed by fatty acid synthase, animal type: 123709303, FASN1, FASN3, 123712768, 123712770; mitochondrial enoyl-[acyl-carrier protein] reductase / trans-2-enoyl-CoA reductase: 123712863.
(13) Octanoyl-[acp] + Malonyl-[acyl-carrier protein] => 3-Oxodecanoyl-[acp]. Octanoyl-[acp] + Malonyl-[acyl-carrier protein] <=> 3-Oxodecanoyl-[acp] + CO2 + Acyl-carrier protein (R04960, EC 2.3.1.179, 2.3.1.85). Catalysed by fatty acid synthase, animal type: 123709303, FASN1, FASN3, 123712768, 123712770; 3-oxoacyl-[acyl-carrier-protein] synthase II: 123720887.
(14) 3-Oxodecanoyl-[acp] <=> (3R)-3-Hydroxydecanoyl-[acyl-carrier protein]. (3R)-3-Hydroxydecanoyl-[acyl-carrier protein] + NADP+ <=> 3-Oxodecanoyl-[acp] + NADPH (R04534, EC 2.3.1.85). Catalysed by fatty acid synthase, animal type: 123709303, FASN1, FASN3, 123712768, 123712770.
(15) (3R)-3-Hydroxydecanoyl-[acyl-carrier protein] <=> trans-Dec-2-enoyl-[acp]. (3R)-3-Hydroxydecanoyl-[acyl-carrier protein] <=> trans-Dec-2-enoyl-[acp] + H2O (R04535, EC 2.3.1.85). Catalysed by fatty acid synthase, animal type: 123709303, FASN1, FASN3, 123712768, 123712770.
(16) trans-Dec-2-enoyl-[acp] <=> Decanoyl-[acp]. Decanoyl-[acp] + NADP+ <=> trans-Dec-2-enoyl-[acp] + NADPH + H+ (R04962, EC 2.3.1.85, 1.3.1.-). Catalysed by fatty acid synthase, animal type: 123709303, FASN1, FASN3, 123712768, 123712770; mitochondrial enoyl-[acyl-carrier protein] reductase / trans-2-enoyl-CoA reductase: 123712863.
(17) Decanoyl-[acp] + Malonyl-[acyl-carrier protein] => 3-Oxododecanoyl-[acp]. Decanoyl-[acp] + Malonyl-[acyl-carrier protein] <=> 3-Oxododecanoyl-[acp] + CO2 + Acyl-carrier protein (R04963, EC 2.3.1.179, 2.3.1.85). Catalysed by fatty acid synthase, animal type: 123709303, FASN1, FASN3, 123712768, 123712770; 3-oxoacyl-[acyl-carrier-protein] synthase II: 123720887.
(18) 3-Oxododecanoyl-[acp] <=> (3R)-3-Hydroxydodecanoyl-[acyl-carrier protein]. (3R)-3-Hydroxydodecanoyl-[acyl-carrier protein] + NADP+ <=> 3-Oxododecanoyl-[acp] + NADPH + H+ (R04964, EC 2.3.1.85). Catalysed by fatty acid synthase, animal type: 123709303, FASN1, FASN3, 123712768, 123712770.
(19) (3R)-3-Hydroxydodecanoyl-[acyl-carrier protein] <=> trans-Dodec-2-enoyl-[acp]. (3R)-3-Hydroxydodecanoyl-[acyl-carrier protein] <=> trans-Dodec-2-enoyl-[acp] + H2O (R04965, EC 2.3.1.85). Catalysed by fatty acid synthase, animal type: 123709303, FASN1, FASN3, 123712768, 123712770.
(20) trans-Dodec-2-enoyl-[acp] <=> Dodecanoyl-[acyl-carrier protein]. Dodecanoyl-[acyl-carrier protein] + NADP+ <=> trans-Dodec-2-enoyl-[acp] + NADPH + H+ (R04725, EC 2.3.1.85, 1.3.1.-). Catalysed by fatty acid synthase, animal type: 123709303, FASN1, FASN3, 123712768, 123712770; mitochondrial enoyl-[acyl-carrier protein] reductase / trans-2-enoyl-CoA reductase: 123712863.
(21) Dodecanoyl-[acyl-carrier protein] + Malonyl-[acyl-carrier protein] => 3-Oxotetradecanoyl-[acp]. Dodecanoyl-[acyl-carrier protein] + Malonyl-[acyl-carrier protein] <=> 3-Oxotetradecanoyl-[acp] + CO2 + Acyl-carrier protein (R04726, EC 2.3.1.179, 2.3.1.85). Catalysed by fatty acid synthase, animal type: 123709303, FASN1, FASN3, 123712768, 123712770; 3-oxoacyl-[acyl-carrier-protein] synthase II: 123720887.
(22) 3-Oxotetradecanoyl-[acp] <=> (3R)-3-Hydroxytetradecanoyl-[acyl-carrier protein]. (3R)-3-Hydroxytetradecanoyl-[acyl-carrier protein] + NADP+ <=> 3-Oxotetradecanoyl-[acp] + NADPH + H+ (R04566, EC 2.3.1.85). Catalysed by fatty acid synthase, animal type: 123709303, FASN1, FASN3, 123712768, 123712770.
(23) (3R)-3-Hydroxytetradecanoyl-[acyl-carrier protein] <=> trans-Tetradec-2-enoyl-[acp]. (3R)-3-Hydroxytetradecanoyl-[acyl-carrier protein] <=> trans-Tetradec-2-enoyl-[acp] + H2O (R04568, EC 2.3.1.85). Catalysed by fatty acid synthase, animal type: 123709303, FASN1, FASN3, 123712768, 123712770.
(24) trans-Tetradec-2-enoyl-[acp] <=> Tetradecanoyl-[acp]. Tetradecanoyl-[acp] + NADP+ <=> trans-Tetradec-2-enoyl-[acp] + NADPH + H+ (R04967, EC 2.3.1.85, 1.3.1.-). Catalysed by fatty acid synthase, animal type: 123709303, FASN1, FASN3, 123712768, 123712770; mitochondrial enoyl-[acyl-carrier protein] reductase / trans-2-enoyl-CoA reductase: 123712863.
(25) Tetradecanoyl-[acp] + Malonyl-[acyl-carrier protein] => 3-Oxohexadecanoyl-[acp]. Tetradecanoyl-[acp] + Malonyl-[acyl-carrier protein] <=> 3-Oxohexadecanoyl-[acp] + CO2 + Acyl-carrier protein (R04968, EC 2.3.1.179, 2.3.1.85). Catalysed by fatty acid synthase, animal type: 123709303, FASN1, FASN3, 123712768, 123712770; 3-oxoacyl-[acyl-carrier-protein] synthase II: 123720887.
(26) 3-Oxohexadecanoyl-[acp] <=> (3R)-3-Hydroxypalmitoyl-[acyl-carrier protein]. (3R)-3-Hydroxypalmitoyl-[acyl-carrier protein] + NADP+ <=> 3-Oxohexadecanoyl-[acp] + NADPH + H+ (R04543, EC 2.3.1.85). Catalysed by fatty acid synthase, animal type: 123709303, FASN1, FASN3, 123712768, 123712770.
(27) (3R)-3-Hydroxypalmitoyl-[acyl-carrier protein] <=> trans-Hexadec-2-enoyl-[acp]. (3R)-3-Hydroxypalmitoyl-[acyl-carrier protein] <=> trans-Hexadec-2-enoyl-[acp] + H2O (R04544, EC 2.3.1.85). Catalysed by fatty acid synthase, animal type: 123709303, FASN1, FASN3, 123712768, 123712770.
(28) trans-Hexadec-2-enoyl-[acp] <=> Hexadecanoyl-[acp]. Hexadecanoyl-[acp] + NADP+ <=> trans-Hexadec-2-enoyl-[acp] + NADPH + H+ (R04970, EC 2.3.1.85, 1.3.1.-). Catalysed by fatty acid synthase, animal type: 123709303, FASN1, FASN3, 123712768, 123712770; mitochondrial enoyl-[acyl-carrier protein] reductase / trans-2-enoyl-CoA reductase: 123712863.

Fatty acid biosynthesis, initiation (module M00082, complete in this genome)
(1) Acetyl-CoA <=> Malonyl-CoA. ATP + Acetyl-CoA + HCO3- <=> ADP + Orthophosphate + Malonyl-CoA (R00742, EC 6.4.1.2). Catalysed by acetyl-CoA carboxylase / biotin carboxylase 1: ACC (123717506).
(2) Malonyl-CoA => Malonyl-[acyl-carrier protein]. Malonyl-CoA + Acyl-carrier protein <=> CoA + Malonyl-[acyl-carrier protein] (R01626, EC 2.3.1.39, 2.3.1.85). Catalysed by [acyl-carrier-protein] S-malonyltransferase: beg (123714585); fatty acid synthase, animal type: 123709303, FASN1, FASN3, 123712768, 123712770.
(3) From the substrate of step 1: Acetyl-CoA => Acetyl-[acyl-carrier protein]. Acetyl-CoA + Acyl-carrier protein <=> CoA + Acetyl-[acyl-carrier protein] (R01624, EC 2.3.1.85). Catalysed by fatty acid synthase, animal type: 123709303, FASN1, FASN3, 123712768, 123712770.
(4) Acetyl-[acyl-carrier protein] + Malonyl-[acyl-carrier protein] => Acetoacetyl-[acp]. Reaction R04355 (123709303, FASN1, FASN3, 123712768, 123712770, 123720887), as in step 1 of module M00083.

Further reactions
  Hexadecanoic acid => Palmitoyl-CoA. ATP + Hexadecanoic acid + CoA <=> AMP + Palmitoyl-CoA + Diphosphate (R01280, EC 6.2.1.3). Catalysed by long-chain-fatty-acid---CoA ligase: Acsl (123707696), 123712961; long-chain-fatty-acid---CoA ligase: 123716320.
  Acyl-[acyl-carrier protein] + Malonyl-[acyl-carrier protein] => 3-Oxoacyl-[acyl-carrier protein]. Acyl-[acyl-carrier protein] + Malonyl-[acyl-carrier protein] <=> 3-Oxoacyl-[acyl-carrier protein] + CO2 + Acyl-carrier protein (R02768, EC 2.3.1.179). Catalysed by 3-oxoacyl-[acyl-carrier-protein] synthase II: 123720887.
  trans-2,3-Dehydroacyl-[acyl-carrier protein] <=> Acyl-[acyl-carrier protein]. Acyl-[acyl-carrier protein] + NADP+ <=> trans-2,3-Dehydroacyl-[acyl-carrier protein] + NADPH + H+ (R01404, EC 1.3.1.-). Catalysed by fatty acid synthase, animal type: 123709303, FASN1, FASN3, 123712768, 123712770; mitochondrial enoyl-[acyl-carrier protein] reductase / trans-2-enoyl-CoA reductase: 123712863.
  Hexadecanoyl-[acp] + Malonyl-[acyl-carrier protein] => 3-Oxostearoyl-[acp]. Hexadecanoyl-[acp] + Malonyl-[acyl-carrier protein] <=> 3-Oxostearoyl-[acp] + Acyl-carrier protein + CO2 (R07762, EC 2.3.1.179). Catalysed by 3-oxoacyl-[acyl-carrier-protein] synthase II: 123720887.
  Tetradecanoyl-[acp] => Tetradecanoic acid. Tetradecanoyl-[acp] + H2O <=> Acyl-carrier protein + Tetradecanoic acid (R08159, EC 3.1.2.14). Catalysed by fatty acid synthase, animal type: 123709303, FASN1, FASN3, 123712768, 123712770.
  Hexadecanoyl-[acp] => Hexadecanoic acid. Hexadecanoyl-[acp] + H2O <=> Acyl-carrier protein + Hexadecanoic acid (R01706, EC 2.3.1.85). Catalysed by fatty acid synthase, animal type: 123709303, FASN1, FASN3, 123712768, 123712770.
  Malonyl-CoA + Acetyl-CoA => Long-chain fatty acid. Acetyl-CoA + n Malonyl-CoA + 2n NADPH + 2n H+ <=> Long-chain fatty acid + n CO2 + 2n NADP+ + (n+1) CoA + n H2O (R05188, EC 2.3.1.85). Catalysed by fatty acid synthase, animal type: 123709303, FASN1, FASN3, 123712768, 123712770.
  Long-chain fatty acid => Long-chain acyl-CoA. ATP + Long-chain fatty acid + CoA <=> AMP + Diphosphate + Long-chain acyl-CoA (R00390, EC 6.2.1.3). Catalysed by long-chain-fatty-acid---CoA ligase: Acsl, 123712961; long-chain-fatty-acid---CoA ligase: 123716320.
  Malonate => Malonyl-CoA. ATP + Malonate + CoA <=> AMP + Diphosphate + Malonyl-CoA (R12300, EC 6.2.1.76, 6.2.1.-). Catalysed by malonyl-CoA/methylmalonyl-CoA synthetase: Acsf3 (123706693).

Other genes on the map
  ND-ACP (123709657): acyl carrier protein, mitochondrial isoform X1 [K03955]
  123710124: estradiol 17-beta-dehydrogenase 8 [K13370; EC 1.1.1.62, 1.1.1.239]

Modules complete in this genome
  beta-Oxidation, acyl-CoA synthesis (M00086)
  Fatty acid biosynthesis, initiation (M00082)
  Fatty acid biosynthesis, elongation (M00083)
